Organism: Rattus norvegicus (translated from human by orthology)

Regulation collected from pathway and interaction resources:
- A0A0G2K3W8 inhibits [this gene product] [SIGNOR; PMID 25278611]
- Binding partners, no direction known: Fhl2 [HuRI, IntAct; PMID 25416956, 31515488]

Target: A0A8I5ZPH2
Identifier: A0A8I5ZPH2